Cytoskeleton organisation > microfilament network > myosin microfilament-based motor protein activities > class XI myosin
Aquilegia oxysepala, MapMan bin assignment (PLAZA 5.0)

Identifier: 20.2.4.1
Parent bin: Cytoskeleton organisation > microfilament network > myosin microfilament-based motor protein activities

Genes assigned to this bin (7):
Aqoxy7G01124, Aqoxy1G02207, Aqoxy2G00524, Aqoxy7G04126, Aqoxy2G03811, Aqoxy5G00293, Aqoxy2G03590
